Organism: Ochrobactrum soli. Proteins placed by automatic annotation (unreviewed entries).

Member: L-rhamnose mutarotase (EC 5.1.3.32). Genes: rhaM (HKX02_09730, A0A849KRS1)
  alpha-L-rhamnose = beta-L-rhamnose [RHEA:25584]

Pathway: L-rhamnose metabolism (carbohydrate metabolism) in Ochrobactrum soli.
